Organism: Entomomonas moraniae. Proteins placed by automatic annotation (unreviewed entries).

Sub-pathway: UDP from UMP (UMPK route)
Step 1 of 1: UMP kinase (EC 2.7.4.22). Genes: pyrH (DM558_13375, A0A451EPH0)
  UMP + ATP = UDP + ADP [RHEA:24400]

Sub-pathway: CTP from UDP
Step 2 of 2: CTP synthase (glutamine hydrolyzing) (EC 6.3.4.2). Genes: pyrG (DM558_13095, A0A3S9XGR2)
  UTP + L-glutamine + ATP + H2O = CTP + L-glutamate + ADP + phosphate + 2 H(+) [RHEA:26426]
  L-glutamine + H2O = L-glutamate + NH4(+) [RHEA:15889]
  UTP + NH4(+) + ATP = CTP + ADP + phosphate + 2 H(+) [RHEA:16597]

Pathway: CTP biosynthesis via de novo pathway (pyrimidine metabolism) in Entomomonas moraniae.
